Organism: Zobellella denitrificans. Proteins placed by automatic annotation (unreviewed entries).

Other members. Genes: tyrA (AN401_14290, A0A231MZT8)

Pathway: L-tyrosine biosynthesis (amino-acid biosynthesis) in Zobellella denitrificans.
